# RNA biosynthesis > DNA-dependent RNA polymerase (Pol) complexes > Pol II catalytic components

Organism: Punica granatum
Source: MapMan bin assignment (PLAZA 5.0)

RNA biosynthesis > DNA-dependent RNA polymerase (Pol) complexes > Pol II catalytic components > subunit 1 (1):
- PGR119G0284

RNA biosynthesis > DNA-dependent RNA polymerase (Pol) complexes > Pol II catalytic components > subunit 2 (1):
PGR042G1062

Identifier: 15.1.2
Parent bin: RNA biosynthesis > DNA-dependent RNA polymerase (Pol) complexes
Child terms with annotated genes: RNA biosynthesis > DNA-dependent RNA polymerase (Pol) complexes > Pol II catalytic components > subunit 1 (1); RNA biosynthesis > DNA-dependent RNA polymerase (Pol) complexes > Pol II catalytic components > subunit 2 (1)
